Butanoate metabolism - Tenacibaculum vairaonense
KEGG pathway tvai00650
Organism: Tenacibaculum vairaonense (Prokaryotes > Bacteria > Bacteroidota > Tenacibaculum)
Projected from a reference pathway through KEGG orthologs, so not all of it need apply to this organism.
Only part of this genome's gene assignments is listed here.
Class: Metabolism > Carbohydrate metabolism

Reactions:
  Acetyl-CoA <=> Acetoacetyl-CoA. 2 Acetyl-CoA <=> CoA + Acetoacetyl-CoA (R00238, EC 2.3.1.9). Catalysed by acetyl-CoA C-acetyltransferase: phaA (T19A02B_3959).
  Acetoacetate <=> Acetoacetyl-CoA. Succinyl-CoA + Acetoacetate <=> Succinate + Acetoacetyl-CoA (R00410, EC 2.8.3.5). Catalysed by 3-oxoacid CoA-transferase subunit A: atoD (T19A02B_3088); 3-oxoacid CoA-transferase subunit B: atoA (T19A02B_3090).
  Succinate <=> Fumarate. Quinone + Succinate <=> Hydroquinone + Fumarate (R02164, EC 1.3.5.1). Catalysed by succinate dehydrogenase flavoprotein subunit: T19A02B_3056.
  Crotonoyl-CoA <=> (S)-3-Hydroxybutanoyl-CoA. (S)-3-Hydroxybutanoyl-CoA <=> Crotonoyl-CoA + H2O (R03026, EC 4.2.1.17). Catalysed by enoyl-CoA hydratase: echA (T19A02B_1140).
  (S)-3-Hydroxybutanoyl-CoA <=> Acetoacetyl-CoA. (S)-3-Hydroxybutanoyl-CoA + NAD+ <=> Acetoacetyl-CoA + NADH + H+ (R01975, EC 1.1.1.35). Catalysed by 3-hydroxyacyl-CoA dehydrogenase: fadN (T19A02B_2264).
